AGORA2 Bacteroides cellulosilyticus ERR1022414: Tryptophan metabolism
Organism: Bacteroides cellulosilyticus ERR1022414
9 reactions and 8 genes.

1. anthranilate synthase, EC 4.1.3.27
   chorismate + L-glutamine → anthranilate + L-glutamate + H+ + Pyruvate  (cytosol)
   Genes: ERR1022414.contigs.RAST.CDS.6250 and ERR1022414.contigs.RAST.CDS.6249

2. anthranilate phosphoribosyltransferase, EC 2.4.2.18
   anthranilate + 5-Phospho-alpha-D-ribose 1-diphosphate → Diphosphate + N-(5-Phospho-D-ribosyl)anthranilate  (cytosol)
   Genes: ERR1022414.contigs.RAST.CDS.6248

3. phosphoribosylanthranilate isomerase, EC 5.3.1.24
   N-(5-Phospho-D-ribosyl)anthranilate ⇌ 1-(2-Carboxyphenylamino)-1-deoxy-D-ribulose 5-phosphate  (cytosol)
   Genes: ERR1022414.contigs.RAST.CDS.6246

4. indole-3-glycerol-phosphate synthase, EC 4.1.1.48
   1-(2-Carboxyphenylamino)-1-deoxy-D-ribulose 5-phosphate + H+ → C-(3-Indolyl)-glycerol 3-phosphate + CO2 + H2O  (cytosol)
   Genes: ERR1022414.contigs.RAST.CDS.6247

5. tryptophan synthase (indoleglycerol phosphate), EC 4.2.1.20
   C-(3-Indolyl)-glycerol 3-phosphate + L-serine → Glyceraldehyde 3-phosphate + H2O + L-tryptophan  (cytosol)
   Genes: ERR1022414.contigs.RAST.CDS.6245 and ERR1022414.contigs.RAST.CDS.6251

6. (1S,2R)-1-C-(indol-3-yl)glycerol 3-phosphate, EC 4.2.1.20
   C-(3-Indolyl)-glycerol 3-phosphate ⇌ Glyceraldehyde 3-phosphate + Indole  (cytosol)
   Genes: ERR1022414.contigs.RAST.CDS.6251 and ERR1022414.contigs.RAST.CDS.6245

7. tryptophan synthase (indole), EC 4.2.1.122, 4.2.1.20
   Indole + L-serine → H2O + L-tryptophan  (cytosol)
   Genes: ERR1022414.contigs.RAST.CDS.6251 and ERR1022414.contigs.RAST.CDS.6245

8. Tryptophanase (L-tryptophan) irreversible
   H2O + L-tryptophan → Indole + Ammonium + Pyruvate  (cytosol)
   Genes: ERR1022414.contigs.RAST.CDS.4216

9. anthranilate synthase 2, EC 4.1.3.27
   chorismate + Ammonium → anthranilate + H2O + H+ + Pyruvate  (cytosol)
   Genes: ERR1022414.contigs.RAST.CDS.6249 and ERR1022414.contigs.RAST.CDS.6250

Genes: ERR1022414.contigs.RAST.CDS.6248, ERR1022414.contigs.RAST.CDS.6250, ERR1022414.contigs.RAST.CDS.6249, ERR1022414.contigs.RAST.CDS.6247, ERR1022414.contigs.RAST.CDS.6246, ERR1022414.contigs.RAST.CDS.4216, ERR1022414.contigs.RAST.CDS.6245, ERR1022414.contigs.RAST.CDS.6251